A KEGG organism pathway
Organism: Shewanella khirikhana (Prokaryotes > Bacteria > other Gammaproteobacteria > Shewanella)
Derived from the reference map by orthology, which does not show that the pathway is active here.

Reaction sequence 1
1. beta-D-Glucose 6-phosphate => D-Glucono-1,5-lactone 6-phosphate. beta-D-Glucose 6-phosphate + NADP+ <=> D-Glucono-1,5-lactone 6-phosphate + NADPH + H+ (R02736, EC 1.1.1.363, 1.1.1.49). Catalysed by glucose-6-phosphate 1-dehydrogenase: zwf (STH12_01494). Alternatively: beta-D-Glucose 6-phosphate + NAD+ <=> D-Glucono-1,5-lactone 6-phosphate + NADH + H+ (R10907, EC 1.1.1.363). Catalysed by glucose-6-phosphate 1-dehydrogenase: zwf.
2. D-Glucono-1,5-lactone 6-phosphate => 6-Phospho-D-gluconate. D-Glucono-1,5-lactone 6-phosphate + H2O <=> 6-Phospho-D-gluconate (R02035, EC 3.1.1.31). Catalysed by 6-phosphogluconolactonase: pgl (STH12_01493).
3. 6-Phospho-D-gluconate => D-Ribulose 5-phosphate. 6-Phospho-D-gluconate + NADP+ <=> D-Ribulose 5-phosphate + CO2 + NADPH + H+ (R01528, EC 1.1.1.44). Catalysed by 6-phosphogluconate dehydrogenase: gndA (STH12_00937). Alternatively: 6-Phospho-D-gluconate + NAD+ <=> D-Ribulose 5-phosphate + CO2 + NADH + H+ (R10221, EC 1.1.1.343). Catalysed by 6-phosphogluconate dehydrogenase: gndA.
4. D-Ribulose 5-phosphate <=> D-Xylulose 5-phosphate (R01529, EC 5.1.3.1). Catalysed by ribulose-phosphate 3-epimerase: rpe (STH12_03295).
5. From the product of step 3: D-Ribulose 5-phosphate <=> D-Ribose 5-phosphate. D-Ribose 5-phosphate <=> D-Ribulose 5-phosphate (R01056, EC 5.3.1.6). Catalysed by ribose 5-phosphate isomerase A: rpiA (STH12_02608).
6. D-Ribose 5-phosphate + D-Xylulose 5-phosphate <=> Sedoheptulose 7-phosphate + D-Glyceraldehyde 3-phosphate. Sedoheptulose 7-phosphate + D-Glyceraldehyde 3-phosphate <=> D-Ribose 5-phosphate + D-Xylulose 5-phosphate (R01641, EC 2.2.1.1). Catalysed by transketolase: tktA (STH12_02635).
7. Sedoheptulose 7-phosphate + D-Glyceraldehyde 3-phosphate <=> D-Erythrose 4-phosphate + D-Fructose 6-phosphate (R08575, EC 2.2.1.2). Catalysed by transaldolase: tal (STH12_00441).
8. D-Erythrose 4-phosphate + D-Xylulose 5-phosphate <=> D-Fructose 6-phosphate + D-Glyceraldehyde 3-phosphate. D-Fructose 6-phosphate + D-Glyceraldehyde 3-phosphate <=> D-Erythrose 4-phosphate + D-Xylulose 5-phosphate (R01067, EC 2.2.1.1). Catalysed by transketolase: tktA.
9. D-Fructose 6-phosphate <=> alpha-D-Glucose 6-phosphate. alpha-D-Glucose 6-phosphate <=> D-Fructose 6-phosphate (R13199, EC 5.3.1.9). Catalysed by glucose-6-phosphate isomerase: pgi (STH12_00440).
10. alpha-D-Glucose 6-phosphate <=> beta-D-Glucose 6-phosphate (R02739, EC 5.3.1.9). Catalysed by glucose-6-phosphate isomerase: pgi.

Reaction sequence 2
1. beta-D-Glucose 6-phosphate => D-Glucono-1,5-lactone 6-phosphate. Reaction R02736 (zwf), as in step 1 of reaction sequence 1.
2. D-Glucono-1,5-lactone 6-phosphate => 6-Phospho-D-gluconate. Reaction R02035 (pgl), as in step 2 of reaction sequence 1.
3. 6-Phospho-D-gluconate => 2-Dehydro-3-deoxy-6-phospho-D-gluconate. 6-Phospho-D-gluconate <=> 2-Dehydro-3-deoxy-6-phospho-D-gluconate + H2O (R02036, EC 4.2.1.12). Catalysed by phosphogluconate dehydratase: edd (STH12_01492).
4. 2-Dehydro-3-deoxy-6-phospho-D-gluconate <=> D-Glyceraldehyde 3-phosphate + Pyruvate (R05605, EC 4.1.2.14). Catalysed by 2-dehydro-3-deoxyphosphogluconate aldolase / (4S)-4-hydroxy-2-oxoglutarate aldolase: eda (STH12_01491).

Further reactions
  D-Fructose 1,6-bisphosphate <=> D-Glyceraldehyde 3-phosphate. D-Fructose 1,6-bisphosphate <=> Glycerone phosphate + D-Glyceraldehyde 3-phosphate (R01068, EC 4.1.2.13). Catalysed by fructose-bisphosphate aldolase, class II: fda (STH12_02632).
  D-Ribose 5-phosphate <=> 5-Phospho-alpha-D-ribose 1-diphosphate. ATP + D-Ribose 5-phosphate <=> AMP + 5-Phospho-alpha-D-ribose 1-diphosphate (R01049, EC 2.7.6.1). Catalysed by ribose-phosphate pyrophosphokinase: prs (STH12_02366).
  D-Xylulose 5-phosphate => D-Glyceraldehyde 3-phosphate. D-Xylulose 5-phosphate + Orthophosphate <=> Acetyl phosphate + D-Glyceraldehyde 3-phosphate + H2O (R01621, EC 4.1.2.9). Catalysed by xylulose-5-phosphate/fructose-6-phosphate phosphoketolase: xpkA (STH12_00443).
  D-Fructose 1,6-bisphosphate => D-Fructose 6-phosphate. D-Fructose 1,6-bisphosphate + H2O <=> D-Fructose 6-phosphate + Orthophosphate (R00762, EC 3.1.3.11). Catalysed by fructose-1,6-bisphosphatase I: fbp_1 (STH12_00131).
  alpha-D-Glucose 6-phosphate <=> beta-D-Fructose 6-phosphate (R02740, EC 5.3.1.9). Catalysed by glucose-6-phosphate isomerase: pgi.
  alpha-D-Ribose 1-phosphate <=> D-Ribose 5-phosphate (R01057, EC 5.4.2.2, 5.4.2.7). Catalysed by phosphoglucomutase: pgm (STH12_01383); phosphopentomutase: deoB (STH12_00509).
  2-Deoxy-D-ribose 1-phosphate <=> 2-Deoxy-D-ribose 5-phosphate (R02749, EC 5.4.2.7). Catalysed by phosphopentomutase: deoB.
  2-Deoxy-D-ribose 5-phosphate <=> D-Glyceraldehyde 3-phosphate. 2-Deoxy-D-ribose 5-phosphate <=> D-Glyceraldehyde 3-phosphate + Acetaldehyde (R01066, EC 4.1.2.4). Catalysed by deoxyribose-phosphate aldolase: deoC (STH12_00507).

The pathway described above: Pentose phosphate pathway - Shewanella khirikhana
KEGG pathway skh00030
Class: Metabolism > Carbohydrate metabolism

Modules complete in this genome
  Pentose phosphate pathway (Pentose phosphate cycle) (M00004)
  PRPP biosynthesis, ribose-5P => PRPP (M00005)
  Pentose phosphate pathway, oxidative phase, glucose-6P => ribulose-5P (M00006)
  Pentose phosphate pathway, non-oxidative phase, fructose-6P => ribose-5P (M00007)
  Entner-Doudoroff pathway, glucose-6P => glyceraldehyde-3P + pyruvate (M00008)
